L-histidine biosynthesis in Streptomyces xinghaiensis

Class: Amino-acid biosynthesis. Proteins placed by automatic annotation (unreviewed entries).

Sub-pathway: L-histidine from 5-phospho-alpha-D-ribose 1-diphosphate
Step 1 of 9: ATP phosphoribosyltransferase (EC 2.4.2.17). Genes: hisG (SFRA_011595, A0A420V5F2)
  1-(5-phospho-beta-D-ribosyl)-ATP + diphosphate = 5-phospho-alpha-D-ribose 1-diphosphate + ATP [RHEA:18473]
Step 2 of 9: phosphoribosyl-ATP diphosphatase (EC 3.6.1.31). Genes: hisE (SFRA_011590, A0A3M8F7L2)
  1-(5-phospho-beta-D-ribosyl)-ATP + H2O = 1-(5-phospho-beta-D-ribosyl)-5'-AMP + diphosphate + H(+) [RHEA:22828]
Step 3 of 9: phosphoribosyl-AMP cyclohydrolase (EC 3.5.4.19); phosphoribosyl-ATP diphosphatase (EC 3.6.1.31). Genes: hisI (SFRA_003330, A0A420VA46)
  1-(5-phospho-beta-D-ribosyl)-5'-AMP + H2O = 1-(5-phospho-beta-D-ribosyl)-5-[(5-phospho-beta-D-ribosylamino)methylideneamino]imidazole-4-carboxamide [RHEA:20049]
  1-(5-phospho-beta-D-ribosyl)-ATP + H2O = 1-(5-phospho-beta-D-ribosyl)-5'-AMP + diphosphate + H(+) [RHEA:22828]
Step 4 of 9: 1-(5-phosphoribosyl)-5-[(5-phosphoribosylamino)methylideneamino]imidazole-4-carboxamide isomerase (EC 5.3.1.16); phosphoribosylanthranilate isomerase (EC 5.3.1.24). Genes: priA (SFRA_003240, A0A420VA29)
  1-(5-phospho-beta-D-ribosyl)-5-[(5-phospho-beta-D-ribosylamino)methylideneamino]imidazole-4-carboxamide = 5-[(5-phospho-1-deoxy-D-ribulos-1-ylimino)methylamino]-1-(5-phospho-beta-D-ribosyl)imidazole-4-carboxamide [RHEA:15469]
  N-(5-phospho-beta-D-ribosyl)anthranilate = 1-(2-carboxyphenylamino)-1-deoxy-D-ribulose 5-phosphate [RHEA:21540]
Step 5 of 9: imidazole glycerol-phosphate synthase (EC 4.3.2.10). Genes: hisF (SFRA_003250, A0A3M8FD64)
  5-[(5-phospho-1-deoxy-D-ribulos-1-ylimino)methylamino]-1-(5-phospho-beta-D-ribosyl)imidazole-4-carboxamide + L-glutamine = D-erythro-1-(imidazol-4-yl)glycerol 3-phosphate + 5-amino-1-(5-phospho-beta-D-ribosyl)imidazole-4-carboxamide + L-glutamate + H(+) [RHEA:24793]
Step 5 of 9: imidazole glycerol-phosphate synthase (EC 4.3.2.10); glutaminase (EC 3.5.1.2). Genes: hisH (SFRA_003235, A0A420VA75)
  5-[(5-phospho-1-deoxy-D-ribulos-1-ylimino)methylamino]-1-(5-phospho-beta-D-ribosyl)imidazole-4-carboxamide + L-glutamine = D-erythro-1-(imidazol-4-yl)glycerol 3-phosphate + 5-amino-1-(5-phospho-beta-D-ribosyl)imidazole-4-carboxamide + L-glutamate + H(+) [RHEA:24793]
  L-glutamine + H2O = L-glutamate + NH4(+) [RHEA:15889]
Step 6 of 9: imidazoleglycerol-phosphate dehydratase (EC 4.2.1.19). Genes: hisB (SFRA_003230, A0A3R7EZF8)
  D-erythro-1-(imidazol-4-yl)glycerol 3-phosphate = 3-(imidazol-4-yl)-2-oxopropyl phosphate + H2O [RHEA:11040]
Step 7 of 9: histidinol-phosphate transaminase (EC 2.6.1.9). Genes: hisC (SFRA_003225, A0A3M8FD24)
  L-histidinol phosphate + 2-oxoglutarate = 3-(imidazol-4-yl)-2-oxopropyl phosphate + L-glutamate [RHEA:23744]
Step 8 of 9: histidinol-phosphatase (EC 3.1.3.15). Genes: hisN (SFRA_007925, A0A3R7I4X9)
  L-histidinol phosphate + H2O = L-histidinol + phosphate [RHEA:14465]
Step 9 of 9: histidinol dehydrogenase (EC 1.1.1.23). Genes: hisD (SFRA_003220, A0A3R7IDA1)
  L-histidinol + 2 NAD(+) + H2O = L-histidine + 2 NADH + 3 H(+) [RHEA:20641]
